Purine biosynthesis in Stappia indica PHM037

Genome GCF_009789575.1 (Alphaproteobacteria); 17 of 20 orthologous groups present.

- PurF, Glutamine phosphoribosylpyrophosphate amidotransferase (COG0034; EC 2.4.2.14): GH266_RS02395 (WP_158192470.1, 509 aa)
- PurD, Phosphoribosylamine-glycine ligase (COG0151; EC 6.3.4.13): GH266_RS18320 (WP_158195106.1, 428 aa)
- PurN, Folate-dependent phosphoribosylglycinamide formyltransferase (COG0299; EC 2.1.2.2): GH266_RS02310 (WP_280524815.1, 228 aa)
- PurU, Formyltetrahydrofolate hydrolase (COG0788; EC 3.5.1.10): GH266_RS05490 (WP_158192999.1, 294 aa)
- PurL1, Phosphoribosylformylglycinamidine (FGAM) synthase, synthetase domain (COG0046; EC 6.3.5.3): GH266_RS05710 (WP_158193036.1, 732 aa)
- PurL2, Phosphoribosylformylglycinamidine (FGAM) synthase, glutamine amidotransferase domain (COG0047; EC 6.3.5.3): GH266_RS05685 (WP_158193031.1, 224 aa)
- PurS, Phosphoribosylformylglycinamidine (FGAM) synthase, PurS subunit (COG1828; EC 6.3.5.3): GH266_RS05680 (WP_158193030.1, 79 aa)
- PurM, Phosphoribosylaminoimidazole (AIR) synthetase (COG0150; EC 6.3.3.1): GH266_RS02305 (WP_158192455.1, 359 aa)
- PurK, Phosphoribosylaminoimidazole carboxylase (NCAIR synthetase) (COG0026; EC 6.3.4.18): GH266_RS10260 (WP_158193828.1, 367 aa)
- PurE, Phosphoribosylcarboxyaminoimidazole (NCAIR) mutase (COG0041; EC 5.4.99.18): GH266_RS10255 (WP_158193827.1, 165 aa)
- PurC, Phosphoribosylaminoimidazole-succinocarboxamide (SAICAR) synthase (COG0152; EC 6.3.2.6): GH266_RS05670 (WP_158193028.1, 265 aa)
- PurB, Adenylosuccinate lyase (COG0015; EC 4.3.2.2): GH266_RS05630 (WP_158193020.1, 442 aa), GH266_RS13560 (WP_158194299.1, 447 aa)
- PurH, Phosphoribosylaminoimidazolecarboxamide formyltransferase (AICAR transformylase) (COG0138; EC 2.1.2.3): GH266_RS11290 (WP_158193992.1, 538 aa)
- PurA, Adenylosuccinate synthase (COG0104; EC 6.3.4.4): GH266_RS10000 (WP_158193782.1, 429 aa)
- GuaB, IMP dehydrogenase/GMP reductase (COG0516; EC 1.1.1.205): GH266_RS04125 (WP_158192771.1, 500 aa)
- GuaA1, GMP synthase, glutamine amidotransferase domain (COG0518; EC 6.3.5.2): GH266_RS04105 (WP_209001539.1, 521 aa), GH266_RS11240 (WP_158193984.1, 250 aa), GH266_RS14160 (WP_158194397.1, 232 aa)
- GuaA2, GMP synthase, PP-ATPase domain/subunit (COG0519; EC 6.3.5.2): GH266_RS04105 (WP_209001539.1, 521 aa)
Not found in this genome: PurT (COG0027), PurP (COG1759), PurO (COG3363)
